D-tagatose 6-phosphate degradation in Luteimonas salinisoli

Class: Carbohydrate metabolism. Proteins placed by automatic annotation (unreviewed entries).

Other members. Genes: H0E84_00420 (A0A853J818)
